Organism: Brachypodium distachyon
Source: BrachyCyc Gramene table (computationally predicted pathway/genome database)

Reactions in order:
1. 5 H+ [in] + NADH [in] + a ubiquinone <=> 4 H+ [out] + NAD+ [in] + a ubiquinol (EC 7.1.1.2; location: inner membrane (sensu Gram-negative Bacteria))
   enzyme: ORF, encoded by BRADI4G34260, BRADI2G20965
   enzyme: ATP synthesis coupled electron transport, encoded by BRADI1G11520, BRADI4G37052, BRADI1G34407
   enzyme: transmembrane transport, encoded by BRADI2G31720
   enzyme: dicarboxylic acid transport, encoded by BRADI2G53730, BRADI5G18750
   enzyme: cell surface, encoded by BRADI4G23990
   enzyme: 4 iron, 4 sulfur cluster binding, encoded by BRADI2G48410, BRADI1G07150, BRADI2G18790
   enzyme: NADH dehydrogenase activity, encoded by BRADI1G76450
   enzyme: NADH dehydrogenase (ubiquinone) activity, encoded by BRADI1G48840, BRADI2G20970, BRADI3G34557, BRADI2G13102
   enzyme: ferredoxin hydrogenase complex, encoded by BRADI5G05690
   enzyme: FMN binding, encoded by BRADI1G53800
   enzyme: potassium ion transmembrane transporter activity, encoded by BRADI2G59620
   enzyme: multidrug transport, encoded by BRADI3G23150
   enzyme: quinone binding, encoded by BRADI5G05680, BRADI5G23850, BRADI2G13100
   enzyme: NAD or NADH binding, encoded by BRADI3G27266
   enzyme: nucleic acid binding, encoded by BRADI5G23570
2. 2 ubiquinol + dioxygen [in] => 2 ubiquinone + 2 H2O [in] (EC 1.10.3.11)
   no enzyme is linked to this step in the database
3. a ubiquinone + succinate [in] => a ubiquinol + fumarate [in] (EC 1.3.5.1; location: inner membrane (sensu Gram-negative Bacteria))
   enzyme: tricarboxylic acid cycle, encoded by BRADI3G13980, BRADI1G57930, BRADI1G07020, BRADI4G29070

Genes (30): BRADI4G34260, BRADI1G11520, BRADI2G31720, BRADI2G53730, BRADI4G23990, BRADI2G48410, BRADI1G76450, BRADI1G07150, BRADI1G48840, BRADI5G05690, BRADI2G20965, BRADI1G53800, BRADI2G59620, BRADI5G18750, BRADI3G23150, BRADI2G20970, BRADI5G05680, BRADI3G34557, BRADI3G27266, BRADI4G37052, BRADI5G23570, BRADI1G34407, BRADI5G23850, BRADI2G18790, BRADI2G13102, BRADI2G13100, BRADI3G13980, BRADI1G57930, BRADI1G07020, BRADI4G29070

This is the pathway aerobic respiration -- electron donor III

Identifier: PWY-4302
Synonyms: aerobic respiration -- electron donor III; alternative oxidase pathway
Pathway class: Aerobic Respiration; Electron Transfer Chains
Evidence in the reference record: computational

Summary (from the reference record of this pathway):
The alternative terminal oxidase pathway is found in the mitochondrial respiratory chain of plants (also known as the electron transport chain, or ETC), as well as some fungi and protists [PMID 9349280, 9426242, 12228600, 10981696, 11405094], but is absent from animal mitochondria. Unlike the cytochrome respiratory pathway (see aerobic respiration I (cytochrome c)), the alternative pathway is not coupled to synthesis of ATP and is not inhibited by cyanide. It is however inhibited by substituted hydroxamic acids such as salicylhydroxamic acid (SHAM) and n-propyl-gallate. Alternative oxidase (AOX) activity was first described as oxygen consumption in the presence of cyanide from the study of lily pollen and was later found in high levels in the thermogenic inflorescences of the unusual group of plants belonging to the family Araceae. In this family AOX allows rapid, uncoupled respiration, leading to a characteristic heating of the inflorescence. This process, also known as thermogenesis, uses the heat produced during flowering to volatize a compound that attracts pollinating insects. In other, more typical plant species, AOX activity has been proposed to be involved in response to oxidative stress. There, AOX would be used to minimize the formation of reactive oxygen species by preventing the overreduction of the ETC. The pathway has drawn special interest as a target for anti-parasite therapeutics since it was shown to play a key role in the respiration of the trypanosome, better known as the causative agent of African sleeping sickness [PMID 7581322]. The alternative pathway branches from the cytochrome pathway in the inner mitochondrial membrane at the ubiquinone pool and passes electrons to a single terminal oxidase, the alternative oxidase. This protein reduces molecular oxygen to water in a single four-electron transfer step. The electron transport through the alternative oxidase from ubiquinone to water does not contribute to the transmembrane potential and wastes two of the three coupling sites that are part of the cytochrome pathway. Some energy production is nevertheless achieved through the phosphorylating potential of NADH dehydrogenase (complex I) [PMID 15012279]. Note: The existence of this pathway in poplar has been computationally predicted. A preliminary review by a curator, based on various criteria, indicates that the pathway might be relevant in poplar. Nevertheless, the existence of this pathway in poplar has not been experimentally verified. For more information on the pathway please refer to the corresponding PlantCyc pathway linked to this page.
